# Protein modification > acetylation > NatA N-terminal acetylase complex > auxiliary component NAA15

Organism: Glycine max
Source: MapMan bin assignment (PLAZA 5.0)

Genes assigned to this bin (4):
- LOC100776968 (N-terminal acetyltransferase A complex auxiliary subunit NAA15)
- LOC100793968 (N-terminal acetyltransferase A complex auxiliary subunit NAA15)
- LOC100818973 (N-terminal acetyltransferase A complex auxiliary subunit NAA15)
- LOC100820094 (N-terminal acetyltransferase A complex auxiliary subunit NAA15)

Identifier: 18.2.1.2
Parent bin: Protein modification > acetylation > NatA N-terminal acetylase complex
